Protein glycosylation in Candidatus Methanomassiliicoccus intestinalis Issoire-Mx1

Class: Protein modification. Proteins placed by automatic annotation (unreviewed entries).

Other members. Genes: MMINT_19550 (R9T966)
